Nucleotide Salvage Pathway in Pseudoalteromonas phenolica KCTC 12086
Subsystem of EMBL GEMs Pseudoalteromonas phenolica KCTC 12086, a genome-scale metabolic model of Pseudoalteromonas phenolica KCTC 12086. It holds 107 reactions and 64 genes.
The model file names no subsystems; reactions are grouped by the subsystem or pathway that their identifiers have in BiGG, VMH, KEGG or MetaCyc, so a group may be only a fragment of its pathway.

- AMP + ATP <=> 2 ADP in the cytosol. Adenylate kinase (EC 2.7.4.3), encoded by WP_058030092.1.
- AMP + GTP <=> ADP + GDP in the cytosol. Adentylate kinase (GTP) (EC 2.7.4.4), encoded by WP_058030092.1.
- ATP => CAMP + Diphosphate in the cytosol. Adenylate cyclase (EC 4.6.1.1), encoded by WP_058028454.1 or WP_058029419.1 or WP_058031577.1.
- CAMP + H2O => AMP + H+ in the cytosol. 3',5'-cyclic-nucleotide phosphodiesterase (EC 3.1.4.53), encoded by WP_058029502.1.
- 2 ATP + H+ => P1,P4-Bis(5'-adenosyl) tetraphosphate + Diphosphate in the cytosol. Ap4A synthetase (EC 2.7.7), encoded by WP_058028869.1.
- P1,P4-Bis(5'-adenosyl) tetraphosphate + H2O => 2 ADP + 2 H+ in the cytosol. Ap4A hydrolase (EC 3.6.1.41), encoded by WP_058029232.1 or WP_058032116.1.
- ATP + H+ + H2O => ITP + Ammonium in the cytosol. ATP amine hydrolysis (spontaneous) (EC 3.5.4.18), spontaneous (no gene).
- AMP + ITP <=> ADP + IDP in the cytosol. Adentylate kinase (ITP), encoded by WP_058030092.1.
- H2O + ITP => H+ + IDP + Phosphate in the cytosol. Nucleoside-triphosphatase (ITP) (EC 3.6.1.5), encoded by WP_058028559.1 or WP_058028685.1.
- H2O + ITP => H+ + IMP + Diphosphate in the cytosol. Nucleoside triphosphate pyrophosphorylase (itp) (EC 3.6.1.8), encoded by WP_058030656.1.
- H2O + IMP => Inosine + Phosphate in the cytosol. 5'-nucleotidase (IMP) (EC 3.1.3.5), encoded by WP_058031027.1 or WP_058032446.1.
- ATP + Inosine => ADP + H+ + IMP in the cytosol. Insosine kinase (EC 2.7.1.73), encoded by WP_058029029.1.
- Inosine + Phosphate <=> Hypoxanthine + Alpha-D-Ribose 1-phosphate in the cytosol. Purine-nucleoside phosphorylase (Inosine) (EC 2.4.2.15), encoded by WP_058032254.1.
- Hypoxanthine + 5-Phospho-alpha-D-ribose 1-diphosphate => IMP + Diphosphate in the cytosol. Hypoxanthine phosphoribosyltransferase (Hypoxanthine) (EC 2.4.2.8), encoded by WP_058030867.1.
- Deoxyinosine + Phosphate <=> 2-Deoxy-D-ribose 1-phosphate + Hypoxanthine in the cytosol. Purine-nucleoside phosphorylase (Deoxyinosine) (EC 2.4.2.4), encoded by WP_058032254.1.
- Deoxyuridine + Phosphate <=> 2-Deoxy-D-ribose 1-phosphate + Uracil in the cytosol. Deoxyuridine phosphorylase (EC 2.4.2.4), encoded by WP_058032254.1.
- Deoxyadenosine + Phosphate <=> 2-Deoxy-D-ribose 1-phosphate + Adenine in the cytosol. Purine-nucleoside phosphorylase (Deoxyadenosine) (EC 2.4.2.1), encoded by WP_058032254.1.
- Deoxyguanosine + Phosphate <=> 2-Deoxy-D-ribose 1-phosphate + Guanine in the cytosol. Purine-nucleoside phosphorylase (Deoxyguanosine) (EC 2.4.2.4), encoded by WP_058032254.1.
- Phosphate + Thymidine <=> 2-Deoxy-D-ribose 1-phosphate + Thymine in the cytosol. Thymidine phosphorylase (EC 2.4.2.4), no gene assigned.
- Guanine + H+ + H2O => Ammonium + Xanthine in the cytosol. Guanine deaminase (EC 3.5.4.3), encoded by WP_058029340.1.
- Phosphate + Xanthosine <=> Alpha-D-Ribose 1-phosphate + Xanthine in the cytosol. Purine-nucleoside phosphorylase (Xanthosine) (EC 2.4.2.1), encoded by WP_058032254.1.
- Adenosine + Phosphate <=> Adenine + Alpha-D-Ribose 1-phosphate in the cytosol. Purine-nucleoside phosphorylase (Adenosine) (EC 2.4.2.1), encoded by WP_058032254.1.
- Adenine + 5-Phospho-alpha-D-ribose 1-diphosphate => AMP + Diphosphate in the cytosol. Adenine phosphoribosyltransferase (EC 2.4.2.8), encoded by WP_058030184.1.
- Guanosine + Phosphate <=> Guanine + Alpha-D-Ribose 1-phosphate in the cytosol. Purine-nucleoside phosphorylase (Guanosine) (EC 2.4.2.15), encoded by WP_058032254.1.
- Guanine + 5-Phospho-alpha-D-ribose 1-diphosphate => GMP + Diphosphate in the cytosol. Guanine phosphoribosyltransferase (EC 2.4.2.8), encoded by WP_058030867.1.
- ATP + GMP <=> ADP + GDP in the cytosol. Guanylate kinase (GMP:ATP) (EC 2.7.4.8), encoded by WP_058031055.1.
- GMP + H2O => Guanosine + Phosphate in the cytosol. 5'-nucleotidase (GMP) (EC 3.1.3.5), encoded by WP_058031027.1 or WP_058032446.1.
- ATP + Guanosine => ADP + GMP + H+ in the cytosol. Guanosine kinase (EC 2.7.1.73), encoded by WP_058029029.1.
- Phosphate + Uridine <=> Alpha-D-Ribose 1-phosphate + Uracil in the cytosol. Pyrimidine-nucleoside phosphorylase (uracil) (EC 2.4.2.3), encoded by WP_058032435.1.
- 5-Phospho-alpha-D-ribose 1-diphosphate + Uracil => Diphosphate + UMP in the cytosol. Uracil phosphoribosyltransferase (EC 2.4.2.9), encoded by WP_058028892.1.
- H2O + UMP => Phosphate + Uridine in the cytosol. 5'-nucleotidase (UMP) (EC 3.1.3.5), encoded by WP_058028684.1 or WP_058031027.1 or WP_058032446.1.
- GTP + Uridine => GDP + H+ + UMP in the cytosol. Uridine kinase (GTP:Uridine) (EC 2.7.1.48), encoded by WP_058032252.1.
- ATP + UMP <=> ADP + UDP in the cytosol. UMP kinase (EC 2.7.4.4), encoded by WP_058029724.1 or WP_058030520.1.
- 5-Phospho-alpha-D-ribose 1-diphosphate + Xanthine => Diphosphate + Xanthosine 5'-phosphate in the cytosol. Xanthine phosphoribosyltransferase (EC 2.4.2.8), encoded by WP_058030867.1.
- H2O + Xanthosine 5'-phosphate => Phosphate + Xanthosine in the cytosol. 5'-nucleotidase (XMP) (EC 3.1.3.5), encoded by WP_058031027.1 or WP_058032446.1.
- Cytosine + H+ + H2O => Ammonium + Uracil in the cytosol. Cytosine deaminase (EC 3.5.4.1), encoded by WP_058029030.1.
- ATP + CMP <=> ADP + CDP in the cytosol. Cytidylate kinase (CMP) (EC 2.7.4.25), encoded by WP_058029724.1.
- ATP + CDP <=> ADP + CTP in the cytosol. Nucleoside-diphosphate kinase (ATP:CDP) (EC 2.7.4.6), encoded by WP_058028790.1 or WP_058030092.1.
- CTP + H2O => CDP + H+ + Phosphate in the cytosol. Nucleoside-triphosphatase (CTP) (EC 3.6.1.5), encoded by WP_058028559.1.
- CDP + Reduced thioredoxin => DCDP + H2O + Oxidized thioredoxin in the cytosol. Ribonucleoside-diphosphate reductase (CDP) (EC 1.17.4.1), encoded by WP_058028399.1 or (WP_058029718.1 and WP_058031581.1) or (WP_058028399.1 and WP_058029718.1 and WP_058031581.1).
- ATP + DCMP <=> ADP + DCDP in the cytosol. Cytidylate kinase (dCMP) (EC 2.7.4.25), encoded by WP_058029724.1.
- ATP + DCDP <=> ADP + DCTP in the cytosol. Nucleoside-diphosphate kinase (ATP:dCDP) (EC 2.7.4.6), encoded by WP_058028790.1 or WP_058030092.1.
- DCTP + H+ + H2O => DUTP + Ammonium in the cytosol. DCTP deaminase (EC 3.5.4.13), encoded by WP_058029501.1.
- ATP + DUDP <=> ADP + DUTP in the cytosol. Nucleoside-diphosphate kinase (ATP:dUDP) (EC 2.7.4.6), encoded by WP_058028790.1 or WP_058030092.1.
- DCTP + H2O => DCMP + H+ + Diphosphate in the cytosol. Nucleoside triphosphate pyrophosphorylase (dctp) (EC 3.6.1.65), encoded by WP_058030297.1.
- DCMP + H2O => Deoxycytidine + Phosphate in the cytosol. 5'-nucleotidase (dCMP) (EC 3.1.3.89), encoded by WP_058031027.1 or WP_058032446.1.
- Deoxycytidine + H+ + H2O => Deoxyuridine + Ammonium in the cytosol. Deoxycytidine deaminase (EC 3.5.4.5), encoded by WP_058032434.1.
- ATP + Deoxyuridine => ADP + DUMP + H+ in the cytosol. Deoxyuridine kinase (ATP:Deoxyuridine) (EC 2.7.1.21), encoded by WP_058032405.1.
- DUMP + H2O => Deoxyuridine + Phosphate in the cytosol. 5'-nucleotidase (dUMP) (EC 3.1.3.89), encoded by WP_058028684.1 or WP_058031027.1 or WP_058032446.1.
- DUMP + 5,10-Methylenetetrahydrofolate => 7,8-Dihydrofolate + DTMP in the cytosol. Thymidylate synthase (EC 2.1.1.45), encoded by WP_058029839.1 or WP_058030261.1.
- ATP + DTMP <=> ADP + DTDP in the cytosol. DTMP kinase (EC 2.7.4.9), encoded by WP_058030126.1.
- ATP + DTDP <=> ADP + DTTP in the cytosol. Nucleoside-diphosphate kinase (ATP:dTDP) (EC 2.7.4.6), encoded by WP_058028790.1 or WP_058030092.1.
- DTTP + H2O => DTMP + H+ + Diphosphate in the cytosol. Nucleoside triphosphate pyrophosphorylase (dttp) (EC 3.6.1.19), encoded by WP_058030297.1.
- DTMP + H2O => Phosphate + Thymidine in the cytosol. 5'-nucleotidase (dTMP) (EC 3.1.3.89), encoded by WP_058028684.1 or WP_058031027.1 or WP_058032446.1.
- ATP + Thymidine => ADP + DTMP + H+ in the cytosol. Thymidine kinase (ATP:thymidine) (EC 2.7.1.21), encoded by WP_058032405.1.
- ATP + DUMP <=> ADP + DUDP in the cytosol. Uridylate kinase (dUMP) (EC 2.7.4.9), encoded by WP_058030520.1.
- CTP + H2O => CMP + H+ + Diphosphate in the cytosol. Nucleoside triphosphate pyrophosphorylase (ctp) (EC 3.6.1.8), encoded by WP_058030297.1.
- CTP + Flavodoxin (reduced) - obsolete => DCTP + H2O + Flavodoxin (oxidized) - obsolete in the cytosol. Ribonucleoside-triphosphate reductase (CTP) (flavodoxin), no gene assigned.
- 2 GTP => 2 Diphosphate + Cyclic diguanosine monophosphate in the cytosol. Diguanylate cyclase, encoded by WP_058028662.1 or WP_058028663.1 or WP_058029062.1 or WP_058029470.1 or WP_058029797.1 or WP_058030089.1 or WP_058030321.1 or WP_058030324.1 or WP_058030553.1 or WP_058030689.1 or WP_058030959.1 or WP_058030995.1 or WP_058031372.1 or WP_058031769.1 or WP_058031952.1 or WP_058032242.1 or WP_058032356.1 or WP_058032360.1 or WP_083496544.1 or WP_083496619.1 or WP_083496656.1.
- GTP + 2 H2O => GMP + 2 H+ + 2 Phosphate in the cytosol. GTP diphosphohydrolase (EC 3.6.1.5), encoded by WP_083496588.1.
- GTP + H+ + H2O => Ammonium + XTP in the cytosol. GTP amine hydrolysis (spontaneous), spontaneous (no gene).
- H2O + XTP => H+ + Diphosphate + Xanthosine 5'-phosphate in the cytosol. Nucleoside triphosphate pyrophosphorylase (xtp) (EC 3.6.1.66), encoded by WP_058030656.1.
- GTP => 3',5'-Cyclic GMP + Diphosphate in the cytosol. Guanylate cyclase (EC 4.6.1.2), encoded by WP_058028454.1 or WP_058029419.1.
- 3',5'-Cyclic GMP + H2O => GMP + H+ in the cytosol. 3',5'-cyclic-nucleotide phosphodiesterase (EC 3.1.4.35), encoded by WP_058029502.1.
- H2O + 5-Phosphoguanylyl(3->5)guanosine => 2 GMP + H+ in the cytosol. Linear diguanylate phosphodiesterase, no gene assigned.
- ATP + GDP <=> ADP + GTP in the cytosol. Nucleoside-diphosphate kinase (ATP:GDP) (EC 2.7.4.6), encoded by WP_058028790.1 or WP_058030092.1.
- ATP + UDP <=> ADP + UTP in the cytosol. Nucleoside-diphosphate kinase (ATP:UDP) (EC 2.7.4.6), encoded by WP_058028790.1 or WP_058030092.1.
- H2O + UTP => H+ + Diphosphate + UMP in the cytosol. Nucleoside triphosphate pyrophosphorylase (utp) (EC 3.6.1.8), encoded by WP_058030297.1.
- ATP + H+ + Nicotinate D-ribonucleotide <=> Deamino-NAD+ + Diphosphate in the cytosol. Nicotinate-nucleotide adenylyltransferase (EC 2.7.7.18), encoded by WP_058030826.1.
- H2O + Xanthosine 5'-phosphate => Phosphate + Xanthosine in the periplasm. 5'-nucleotidase (XMP) (EC 3.1.3.5), encoded by WP_058032446.1.
- H2O + IMP => Inosine + Phosphate in the periplasm. 5'-nucleotidase (IMP) (EC 3.1.3.5), encoded by WP_058032446.1.
- DIMP + H2O => Deoxyinosine + Phosphate in the periplasm. 5'-nucleotidase (dIMP) (periplasm), encoded by WP_058032446.1.
- DUMP + H2O => Deoxyuridine + Phosphate in the periplasm. 5'-nucleotidase (dUMP) (EC 3.1.3.89), encoded by WP_058032446.1.
- H2O + UMP => Phosphate + Uridine in the periplasm. 5'-nucleotidase (UMP) (EC 3.1.3.5), encoded by WP_058032446.1.
- DCMP + H2O => Deoxycytidine + Phosphate in the periplasm. 5'-nucleotidase (dCMP) (EC 3.1.3.89), encoded by WP_058032446.1.
- CMP + H2O => Cytidine + Phosphate in the cytosol. 5'-nucleotidase (CMP) (EC 3.1.3.91), encoded by WP_058031027.1 or WP_058032446.1.
- Cytidine + H+ + H2O => Ammonium + Uridine in the cytosol. Cytidine deaminase (EC 3.5.4.5), encoded by WP_058032434.1.
- Cytidine + GTP => CMP + GDP + H+ in the cytosol. Cytidine kinase (GTP) (EC 2.7.1.48), encoded by WP_058032252.1.
- CMP + H2O => Cytidine + Phosphate in the periplasm. 5'-nucleotidase (CMP) (EC 3.1.3.91), encoded by WP_058032446.1.
- DTMP + H2O => Phosphate + Thymidine in the periplasm. 5'-nucleotidase (dTMP) (EC 3.1.3.89), encoded by WP_058032446.1.
- DAMP + H2O => Deoxyadenosine + Phosphate in the periplasm. 5'-nucleotidase (dAMP) (EC 3.1.3.89), encoded by WP_058032446.1.
- AMP + H2O => Adenosine + Phosphate in the cytosol. 5'-nucleotidase (AMP) (EC 3.1.3.5), encoded by WP_058031027.1 or WP_058032446.1.
- Adenosine + H+ + H2O => Inosine + Ammonium in the cytosol. Adenosine deaminase (EC 3.5.4.4), encoded by WP_058028374.1.
- Adenosine + ATP => ADP + AMP + H+ in the cytosol. Adenosine kinase (EC 2.7.1.74), encoded by WP_058030092.1.
- AMP + H2O => Adenosine + Phosphate in the periplasm. 5'-nucleotidase (AMP) (EC 3.1.3.5), encoded by WP_058032446.1.
- DGMP + H2O => Deoxyguanosine + Phosphate in the periplasm. 5'-nucleotidase (dGMP) (EC 3.1.3.89), encoded by WP_058032446.1.
- GMP + H2O => Guanosine + Phosphate in the periplasm. 5'-nucleotidase (GMP) (EC 3.1.3.5), encoded by WP_058032446.1.
- GTP + H2O => GDP + H+ + Phosphate in the cytosol. Nucleoside-triphosphatase (GTP) (EC 3.6.5.6), encoded by WP_058028559.1.
- GTP + H2O => GMP + H+ + Diphosphate in the cytosol. Nucleoside triphosphate pyrophosphorylase (gtp) (EC 3.6.1.8), encoded by WP_058028669.1 or WP_058030297.1.
- ATP + H2O => AMP + H+ + Diphosphate in the cytosol. Nucleoside triphosphate pyrophosphorylase (atp) (EC 3.6.1.8), encoded by WP_058030297.1.
- GTP + H2O => Guanosine + Inorganic triphosphate in the cytosol. Nucleoside triphosphate tripolyhydrolase, encoded by WP_058029986.1.
- ADP + Reduced thioredoxin => DADP + H2O + Oxidized thioredoxin in the cytosol. Ribonucleoside-diphosphate reductase (ADP) (EC 1.17.4.1), encoded by WP_058028399.1 or (WP_058029718.1 and WP_058031581.1) or (WP_058028399.1 and WP_058029718.1 and WP_058031581.1).
- ATP + DAMP <=> ADP + DADP in the cytosol. Deoxyadenylate kinase (EC 2.7.4.3), encoded by WP_058030092.1 or WP_058031389.1.
- ATP + DADP <=> ADP + DATP in the cytosol. Nucleoside-diphosphate kinase (ATP:dADP) (EC 2.7.4.6), encoded by WP_058028790.1 or WP_058030092.1.
- DATP + H+ + H2O => DITP + Ammonium in the cytosol. DATP amine hydrolysis (spontaneous), spontaneous (no gene).
- DITP + H2O => DIMP + H+ + Diphosphate in the cytosol. Nucleoside triphosphate pyrophosphorylase (ditp) (EC 3.6.1.66), encoded by WP_058030656.1.
- DIMP + H2O => Deoxyinosine + Phosphate in the cytosol. 5'-nucleotidase (dIMP), encoded by WP_058031027.1.
- DATP + H2O => DAMP + H+ + Diphosphate in the cytosol. Nucleoside triphosphate pyrophosphorylase (datp) (EC 3.6.1.19), encoded by WP_058030297.1.
- DAMP + H2O => Deoxyadenosine + Phosphate in the cytosol. 5'-nucleotidase (dAMP) (EC 3.1.3.89), encoded by WP_058031027.1 or WP_058032446.1.
- Deoxyadenosine + H+ + H2O => Deoxyinosine + Ammonium in the cytosol. Deoxyadenosine deaminase (EC 3.5.4.4), encoded by WP_058028374.1.
- GDP + Reduced thioredoxin => DGDP + H2O + Oxidized thioredoxin in the cytosol. Ribonucleoside-diphosphate reductase (GDP) (EC 1.17.4.1), encoded by WP_058028399.1 or (WP_058029718.1 and WP_058031581.1) or (WP_058028399.1 and WP_058029718.1 and WP_058031581.1).
- ATP + DGMP <=> ADP + DGDP in the cytosol. Deoxyguanylate kinase (dGMP:ATP) (EC 2.7.4.8), encoded by WP_058031055.1.
- ATP + DGDP <=> ADP + DGTP in the cytosol. Nucleoside-diphosphate kinase (ATP:dGDP) (EC 2.7.4.6), encoded by WP_058028790.1 or WP_058030092.1.
- DGTP + H2O => DGMP + H+ + Diphosphate in the cytosol. Nucleoside triphosphate pyrophosphorylase (dgtp) (EC 3.6.1.19), encoded by WP_058028669.1 or WP_058030297.1.
- DGMP + H2O => Deoxyguanosine + Phosphate in the cytosol. 5'-nucleotidase (dGMP) (EC 3.1.3.89), encoded by WP_058031027.1 or WP_058032446.1.
- DGTP + H2O => Deoxyguanosine + Inorganic triphosphate in the cytosol. Nucleoside triphosphate tripolyhydrolase (EC 3.1.5.1), encoded by WP_058029986.1.
- Reduced thioredoxin + UDP => DUDP + H2O + Oxidized thioredoxin in the cytosol. Ribonucleoside-diphosphate reductase (UDP) (EC 1.17.4.1), encoded by WP_058028399.1 or (WP_058029718.1 and WP_058031581.1) or (WP_058028399.1 and WP_058029718.1 and WP_058031581.1).